MapMan bin: RNA processing > pre-mRNA splicing > U2-type-intron-specific major spliceosome > U4/U6 U5 small nuclear ribonucleoprotein particle (snRNP) > protein factor (PRPF3)
Species: Fragaria vesca
Database: MapMan bin assignment (PLAZA 5.0)
Identifier: 16.2.1.5.3
Parent bin: RNA processing > pre-mRNA splicing > U2-type-intron-specific major spliceosome > U4/U6 U5 small nuclear ribonucleoprotein particle (snRNP)

Genes assigned to this bin (1):
- FvH4_7g20820
